# Protein biosynthesis > ribosome biogenesis > large ribosomal subunit (LSU) > LSU processome > pre-60S ribosomal subunit nuclear assembly > regulatory GTPase (NUG1/NSN1)

Organism: Glycine max
Source: MapMan bin assignment (PLAZA 5.0)

Genes assigned to this bin (2):
- LOC100777028 (guanine nucleotide-binding protein-like NSN1)
- Glyma.20G073900

Identifier: 17.1.2.2.1.9
Parent bin: Protein biosynthesis > ribosome biogenesis > large ribosomal subunit (LSU) > LSU processome > pre-60S ribosomal subunit nuclear assembly
